Organism: Flavobacterium subsaxonicum WB 4.1-42 = DSM 21790. Proteins placed by automatic annotation (unreviewed entries).

Sub-pathway: 2-hydroxy-3-oxobutyl phosphate from D-ribulose 5-phosphate
Step 1 of 1: 3,4-dihydroxy-2-butanone-4-phosphate synthase (EC 4.1.99.12). Genes: ribB (Q766_02480, A0A0A2MQN6)
  D-ribulose 5-phosphate = (2S)-2-hydroxy-3-oxobutyl phosphate + formate + H(+) [RHEA:18457]

Sub-pathway: 5-amino-6-(D-ribitylamino)uracil from GTP
Step 2 of 4: diaminohydroxyphosphoribosylaminopyrimidine deaminase (EC 3.5.4.26); 5-amino-6-(5-phosphoribosylamino)uracil reductase (EC 1.1.1.193). Genes: Q766_13285 (A0A0A2MW17)
  2,5-diamino-6-hydroxy-4-(5-phosphoribosylamino)-pyrimidine + H2O + H(+) = 5-amino-6-(5-phospho-D-ribosylamino)uracil + NH4(+) [RHEA:21868]
  5-amino-6-(5-phospho-D-ribitylamino)uracil + NADP(+) = 5-amino-6-(5-phospho-D-ribosylamino)uracil + NADPH + H(+) [RHEA:17845]

Sub-pathway: riboflavin from 2-hydroxy-3-oxobutyl phosphate and 5-amino-6-(D-ribitylamino)uracil
Step 1 of 2: 6,7-dimethyl-8-ribityllumazine synthase (EC 2.5.1.78). Genes: ribH (Q766_09275, A0A0A2MPE9)
  (2S)-2-hydroxy-3-oxobutyl phosphate + 5-amino-6-(D-ribitylamino)uracil = 6,7-dimethyl-8-(1-D-ribityl)lumazine + phosphate + 2 H2O + H(+) [RHEA:26152]

Pathway: riboflavin biosynthesis (cofactor biosynthesis) in Flavobacterium subsaxonicum WB 4.1-42 = DSM 21790.
